Peptidoglycan biosynthesis in Mycolicibacterium obuense

Class: Cell wall biogenesis. Proteins placed by automatic annotation (unreviewed entries).

Member: D-alanine--D-alanine ligase (EC 6.3.2.4). Genes: ddl (WN67_07270, A0A0J6Y5K1)
  2 D-alanine + ATP = D-alanyl-D-alanine + ADP + phosphate + H(+) [RHEA:11224]
Member: glutamate racemase (EC 5.1.1.3). Genes: murI (WN67_19110, A0A0M2K0H0)
  L-glutamate = D-glutamate [RHEA:12813]
Member: UDP-N-acetylmuramoyl-L-alanine--D-glutamate ligase (EC 6.3.2.9). Genes: murD (WN67_29870, A0A0M2JUT6)
  UDP-N-acetyl-alpha-D-muramoyl-L-alanine + D-glutamate + ATP = UDP-N-acetyl-alpha-D-muramoyl-L-alanyl-D-glutamate + ADP + phosphate + H(+) [RHEA:16429]
Member: UDP-N-acetylglucosamine 1-carboxyvinyltransferase (EC 2.5.1.7). Genes: murA (WN67_02030, A0A0M2K461)
  phosphoenolpyruvate + UDP-N-acetyl-alpha-D-glucosamine = UDP-N-acetyl-3-O-(1-carboxyvinyl)-alpha-D-glucosamine + phosphate [RHEA:18681]
Member: UDP-N-acetylmuramate--L-alanine ligase (EC 6.3.2.8). Genes: murC (WN67_29955, A0A0M2JU89)
  UDP-N-acetyl-alpha-D-muramate + L-alanine + ATP = UDP-N-acetyl-alpha-D-muramoyl-L-alanine + ADP + phosphate + H(+) [RHEA:23372]
Member: UDP-N-acetylmuramoyl-L-alanyl-D-glutamate--2,6-diaminopimelate ligase (EC 6.3.2.13). Genes: murE (WN67_30110, A0A0M2JU70)
  UDP-N-acetyl-alpha-D-muramoyl-L-alanyl-D-glutamate + meso-2,6-diaminopimelate + ATP = UDP-N-acetyl-alpha-D-muramoyl-L-alanyl-gamma-D-glutamyl-meso-2,6-diaminopimelate + ADP + phosphate + H(+) [RHEA:23676]
Member: peptidoglycan glycosyltransferase (EC 2.4.99.28). Genes: WN67_32790 (A0A0M2WCV7)
  [GlcNAc-(1->4)-Mur2Ac(oyl-L-Ala-gamma-D-Glu-L-Lys-D-Ala-D-Ala)](n)-di-trans,octa-cis-undecaprenyl diphosphate + beta-D-GlcNAc-(1->4)-Mur2Ac(oyl-L-Ala-gamma-D-Glu-L-Lys-D-Ala-D-Ala)-di-trans,octa-cis-undecaprenyl diphosphate = [GlcNAc-(1->4)-Mur2Ac(oyl-L-Ala-gamma-D-Glu-L-Lys-D-Ala-D-Ala)](n+1)-di-trans,octa-cis-undecaprenyl diphosphate + di-trans,octa-cis-undecaprenyl diphosphate + H(+) [RHEA:23708]
Member: UDP-N-acetylmuramoyl-tripeptide--D-alanyl-D-alanine ligase (EC 6.3.2.10). Genes: WN67_29860 (A0A0M2JPC1)
  D-alanyl-D-alanine + UDP-N-acetyl-alpha-D-muramoyl-L-alanyl-gamma-D-glutamyl-meso-2,6-diaminopimelate + ATP = UDP-N-acetyl-alpha-D-muramoyl-L-alanyl-gamma-D-glutamyl-meso-2,6-diaminopimeloyl-D-alanyl-D-alanine + ADP + phosphate + H(+) [RHEA:28374]
Member: phospho-N-acetylmuramoyl-pentapeptide-transferase (EC 2.7.8.13). Genes: mraY (WN67_29865, A0A0J6WAK3)
  UDP-N-acetyl-alpha-D-muramoyl-L-alanyl-gamma-D-glutamyl-meso-2,6-diaminopimeloyl-D-alanyl-D-alanine + di-trans,octa-cis-undecaprenyl phosphate = di-trans,octa-cis-undecaprenyl diphospho-N-acetyl-alpha-D-muramoyl-L-alanyl-D-glutamyl-meso-2,6-diaminopimeloyl-D-alanyl-D-alanine + UMP [RHEA:28386]
Member: undecaprenyldiphospho-muramoylpentapeptide beta-N-acetylglucosaminyltransferase (EC 2.4.1.227). Genes: murG (WN67_29960, A0A0J6Z2P9)
  di-trans,octa-cis-undecaprenyl diphospho-N-acetyl-alpha-D-muramoyl-L-alanyl-D-glutamyl-meso-2,6-diaminopimeloyl-D-alanyl-D-alanine + UDP-N-acetyl-alpha-D-glucosamine = di-trans,octa-cis-undecaprenyl diphospho-[N-acetyl-alpha-D-glucosaminyl-(1->4)]-N-acetyl-alpha-D-muramoyl-L-alanyl-D-glutamyl-meso-2,6-diaminopimeloyl-D-alanyl-D-alanine + UDP + H(+) [RHEA:31227]
Member: lipid II isoglutaminyl synthase (glutamine-hydrolyzing) (EC 6.3.5.13); glutaminase (EC 3.5.1.2). Genes: gatD (WN67_22540, A0A0M2JXS9)
  beta-D-GlcNAc-(1->4)-Mur2Ac(oyl-L-Ala-gamma-D-Glu-L-Lys-D-Ala-D-Ala)-di-trans,octa-cis-undecaprenyl diphosphate + L-glutamine + ATP + H2O = beta-D-GlcNAc-(1->4)-Mur2Ac(oyl-L-Ala-D-isoglutaminyl-L-Lys-D-Ala-D-Ala)-di-trans,octa-cis-undecaprenyl diphosphate + L-glutamate + ADP + phosphate + H(+) [RHEA:57928]
  L-glutamine + H2O = L-glutamate + NH4(+) [RHEA:15889]
Other members. Genes: WN67_12385 (A0A0J6WDA1), WN67_26035 (A0A0J6YSK4), WN67_20960 (A0A0M2JSR9), WN67_05485 (A0A0M2K261), WN67_13625 (A0A0M2K2Q2), WN67_11070 (A0A0M2K4T6), WN67_05595 (A0A0M2K6Z2), WN67_05695 (A0A0M2K705), WN67_03395 (A0A0M2K8Z4)
